Tetrahydrofolate biosynthesis in Liquorilactobacillus satsumensis DSM 16230 = JCM 12392

Class: Cofactor biosynthesis. Proteins placed by automatic annotation (unreviewed entries).

Sub-pathway: 2-amino-4-hydroxy-6-hydroxymethyl-7,8-dihydropteridine diphosphate from 7,8-dihydroneopterin triphosphate
Step 3 of 4: dihydroneopterin aldolase (EC 4.1.2.25). Genes: FD50_GL000408 (A0A0R1V6W7)
  7,8-dihydroneopterin = 6-hydroxymethyl-7,8-dihydropterin + glycolaldehyde [RHEA:10540]
Step 4 of 4: 2-amino-4-hydroxy-6-hydroxymethyldihydropteridine diphosphokinase (EC 2.7.6.3); GTP cyclohydrolase I (EC 3.5.4.16). Genes: folE (FD50_GL000407, A0A0R1V0N3)
  6-hydroxymethyl-7,8-dihydropterin + ATP = (7,8-dihydropterin-6-yl)methyl diphosphate + AMP + H(+) [RHEA:11412]
  GTP + H2O = 7,8-dihydroneopterin 3'-triphosphate + formate + H(+) [RHEA:17473]

Sub-pathway: 7,8-dihydrofolate from 2-amino-4-hydroxy-6-hydroxymethyl-7,8-dihydropteridine diphosphate and 4-aminobenzoate
Step 1 of 2: dihydropteroate synthase (EC 2.5.1.15). Genes: FD50_GL000405 (A0A0R1V7Y4)
  (7,8-dihydropterin-6-yl)methyl diphosphate + 4-aminobenzoate = 7,8-dihydropteroate + diphosphate [RHEA:19949]

Sub-pathway: 5,6,7,8-tetrahydrofolate from 7,8-dihydrofolate
Step 1 of 1: dihydrofolate reductase (EC 1.5.1.3). Genes: FD50_GL000199 (A0A0R1VCA8)
  (6S)-5,6,7,8-tetrahydrofolate + NADP(+) = 7,8-dihydrofolate + NADPH + H(+) [RHEA:15009]
